Organism: Parablautia intestinalis. Proteins placed by automatic annotation (unreviewed entries).

Sub-pathway: acetyl-CoA from acetate
Step 1 of 2: acetate kinase (EC 2.7.2.1). Genes: ackA (D7V94_06110, A0A3A9ANI0)
  acetate + ATP = acetyl phosphate + ADP [RHEA:11352]

Pathway: acetyl-CoA biosynthesis (metabolic intermediate biosynthesis) in Parablautia intestinalis.
